# Vesicle trafficking > Golgi-ER retrograde trafficking > Coat protein I (COPI) coatomer machinery > coat protein complex > subunit epsilon

Organism: Oryza sativa ssp. indica
Source: MapMan bin assignment (PLAZA 5.0)

Genes assigned to this bin (2):
- OsR498G0409266800.01
- OsR498G0409368700.01

Identifier: 22.2.1.1.3
Parent bin: Vesicle trafficking > Golgi-ER retrograde trafficking > Coat protein I (COPI) coatomer machinery > coat protein complex
